Pathway: Pentose phosphate pathway - Eutrema salsugineum (saltwater cress)
KEGG pathway eus00030
Organism: Eutrema salsugineum (saltwater cress) (Eukaryotes > Plants > Eudicots > Mustard family)
Genes are placed on KEGG's reference pathway by orthology. The organism may not use every step.
Class: Metabolism > Carbohydrate metabolism

The pentose phosphate pathway is a process of glucose turnover that produces NADPH as reducing equivalents and pentoses as essential parts of nucleotides. There are two different phases in the pathway. One is irreversible oxidative phase in which glucose-6P is converted to ribulose-5P by oxidative decarboxylation, and NADPH is generated. The other is reversible non-oxidative phase in which phosphorylated sugars are interconverted to generate xylulose-5P, ribulose-5P, and ribose-5P. Phosphoribosyl pyrophosphate (PRPP) formed from ribose-5P is an activated compound used in the biosynthesis of histidine and purine/pyrimidine nucleotides. This pathway map also shows the Entner-Doudoroff pathway where 6-P-gluconate is dehydrated and then cleaved into pyruvate and glyceraldehyde-3P.

Pentose phosphate pathway (Pentose phosphate cycle) (module M00004, complete in this genome):
1. beta-D-Glucose 6-phosphate => D-Glucono-1,5-lactone 6-phosphate. beta-D-Glucose 6-phosphate + NADP+ <=> D-Glucono-1,5-lactone 6-phosphate + NADPH + H+ (R02736, EC 1.1.1.363, 1.1.1.49). Catalysed by glucose-6-phosphate 1-dehydrogenase: EUTSA_v10003851mg, EUTSA_v10004014mg, EUTSA_v10007053mg, EUTSA_v10007147mg, EUTSA_v10013032mg, EUTSA_v10027727mg. Alternatively: beta-D-Glucose 6-phosphate + NAD+ <=> D-Glucono-1,5-lactone 6-phosphate + NADH + H+ (R10907, EC 1.1.1.363). Catalysed by glucose-6-phosphate 1-dehydrogenase: EUTSA_v10003851mg, EUTSA_v10004014mg, EUTSA_v10007053mg, EUTSA_v10007147mg, EUTSA_v10013032mg, EUTSA_v10027727mg.
2. D-Glucono-1,5-lactone 6-phosphate => 6-Phospho-D-gluconate. D-Glucono-1,5-lactone 6-phosphate + H2O <=> 6-Phospho-D-gluconate (R02035, EC 3.1.1.31). Catalysed by 6-phosphogluconolactonase: EUTSA_v10003261mg, EUTSA_v10004579mg, EUTSA_v10004809mg, EUTSA_v10008475mg, EUTSA_v10010648mg.
3. 6-Phospho-D-gluconate => D-Ribulose 5-phosphate. 6-Phospho-D-gluconate + NADP+ <=> D-Ribulose 5-phosphate + CO2 + NADPH + H+ (R01528, EC 1.1.1.44). Catalysed by 6-phosphogluconate dehydrogenase: EUTSA_v10020604mg, EUTSA_v10023427mg, EUTSA_v10023511mg. Alternatively: 6-Phospho-D-gluconate + NAD+ <=> D-Ribulose 5-phosphate + CO2 + NADH + H+ (R10221, EC 1.1.1.343). Catalysed by 6-phosphogluconate dehydrogenase: EUTSA_v10020604mg, EUTSA_v10023427mg, EUTSA_v10023511mg.
4. D-Ribulose 5-phosphate <=> D-Xylulose 5-phosphate (R01529, EC 5.1.3.1). Catalysed by ribulose-phosphate 3-epimerase: EUTSA_v10004743mg, EUTSA_v10014361mg, EUTSA_v10023677mg.
5. From the product of step 3: D-Ribulose 5-phosphate <=> D-Ribose 5-phosphate. D-Ribose 5-phosphate <=> D-Ribulose 5-phosphate (R01056, EC 5.3.1.6). Catalysed by ribose 5-phosphate isomerase A: EUTSA_v10000979mg, EUTSA_v10000998mg, EUTSA_v10004764mg, EUTSA_v10019520mg, EUTSA_v10021298mg.
6. D-Ribose 5-phosphate + D-Xylulose 5-phosphate <=> Sedoheptulose 7-phosphate + D-Glyceraldehyde 3-phosphate. Sedoheptulose 7-phosphate + D-Glyceraldehyde 3-phosphate <=> D-Ribose 5-phosphate + D-Xylulose 5-phosphate (R01641, EC 2.2.1.1). Catalysed by transketolase: EUTSA_v10001334mg, EUTSA_v100058921m, EUTSA_v10006511mg.
7. Sedoheptulose 7-phosphate + D-Glyceraldehyde 3-phosphate <=> D-Erythrose 4-phosphate + D-Fructose 6-phosphate (R08575, EC 2.2.1.2). Catalysed by transaldolase: EUTSA_v10007790mg, EUTSA_v10013572mg.
8. D-Erythrose 4-phosphate + D-Xylulose 5-phosphate <=> D-Fructose 6-phosphate + D-Glyceraldehyde 3-phosphate. D-Fructose 6-phosphate + D-Glyceraldehyde 3-phosphate <=> D-Erythrose 4-phosphate + D-Xylulose 5-phosphate (R01067, EC 2.2.1.1). Catalysed by transketolase: EUTSA_v10001334mg, EUTSA_v100058921m, EUTSA_v10006511mg.
9. D-Fructose 6-phosphate <=> alpha-D-Glucose 6-phosphate. alpha-D-Glucose 6-phosphate <=> D-Fructose 6-phosphate (R13199, EC 5.3.1.9). Catalysed by glucose-6-phosphate isomerase: EUTSA_v10003173mg, EUTSA_v10024695mg.
10. alpha-D-Glucose 6-phosphate <=> beta-D-Glucose 6-phosphate (R02739, EC 5.3.1.9). Catalysed by glucose-6-phosphate isomerase: EUTSA_v10003173mg, EUTSA_v10024695mg.

Further reactions:
  D-Fructose 6-phosphate => D-Fructose 1,6-bisphosphate. ATP + D-Fructose 6-phosphate <=> ADP + D-Fructose 1,6-bisphosphate (R00756, EC 2.7.1.11). Catalysed by 6-phosphofructokinase 1: EUTSA_v10000117mg, EUTSA_v10000886mg, EUTSA_v10003971mg, EUTSA_v10013372mg, EUTSA_v10024824mg, EUTSA_v10024871mg, EUTSA_v10025029mg, EUTSA_v10025143mg.
  D-Fructose 1,6-bisphosphate <=> D-Glyceraldehyde 3-phosphate. D-Fructose 1,6-bisphosphate <=> Glycerone phosphate + D-Glyceraldehyde 3-phosphate (R01068, EC 4.1.2.13). Catalysed by fructose-bisphosphate aldolase, class I: EUTSA_v10000191mg, EUTSA_v10000915mg, EUTSA_v10010492mg, EUTSA_v10013921mg, EUTSA_v10016856mg, EUTSA_v10025379mg, EUTSA_v10025556mg.
  D-Ribose 5-phosphate <=> 5-Phospho-alpha-D-ribose 1-diphosphate. ATP + D-Ribose 5-phosphate <=> AMP + 5-Phospho-alpha-D-ribose 1-diphosphate (R01049, EC 2.7.6.1). Catalysed by ribose-phosphate pyrophosphokinase: EUTSA_v10001479mg, EUTSA_v10007797mg, EUTSA_v10016745mg.
  D-Glyceraldehyde 3-phosphate => 3-Phospho-D-glycerate. D-Glyceraldehyde 3-phosphate + NADP+ + H2O <=> 3-Phospho-D-glycerate + NADPH + H+ (R01058, EC 1.2.1.9). Catalysed by glyceraldehyde-3-phosphate dehydrogenase (NADP+): EUTSA_v10000267mg.
  D-Fructose 6-phosphate <=> D-Fructose 1,6-bisphosphate. Diphosphate + D-Fructose 6-phosphate <=> Orthophosphate + D-Fructose 1,6-bisphosphate (R00764, EC 2.7.1.90). Catalysed by diphosphate-dependent phosphofructokinase: EUTSA_v10007087mg, EUTSA_v10007237mg, EUTSA_v10018291mg, EUTSA_v10028543mg.
  D-Fructose 1,6-bisphosphate => D-Fructose 6-phosphate. D-Fructose 1,6-bisphosphate + H2O <=> D-Fructose 6-phosphate + Orthophosphate (R00762, EC 3.1.3.11). Catalysed by fructose-1,6-bisphosphatase I: EUTSA_v10004325mg, EUTSA_v10010414mg, EUTSA_v10011631mg.
  alpha-D-Glucose 6-phosphate <=> beta-D-Fructose 6-phosphate (R02740, EC 5.3.1.9). Catalysed by glucose-6-phosphate isomerase: EUTSA_v10003173mg, EUTSA_v10024695mg.
  D-Gluconic acid => 6-Phospho-D-gluconate. ATP + D-Gluconic acid <=> ADP + 6-Phospho-D-gluconate (R01737, EC 2.7.1.12). Catalysed by gluconokinase: EUTSA_v10022876mg.
  D-Ribose <=> D-Ribose 5-phosphate. ATP + D-Ribose <=> ADP + D-Ribose 5-phosphate (R01051, EC 2.7.1.15). Catalysed by ribokinase: EUTSA_v10007918mg.
  alpha-D-Ribose 1-phosphate <=> D-Ribose 5-phosphate (R01057, EC 5.4.2.2). Catalysed by phosphoglucomutase: EUTSA_v10007178mg, EUTSA_v10012968mg, EUTSA_v10018328mg.
  Deoxyribose <=> 2-Deoxy-D-ribose 5-phosphate. 2-Deoxy-D-ribose 5-phosphate + ADP <=> Deoxyribose + ATP (R02750, EC 2.7.1.15). Catalysed by ribokinase: EUTSA_v10007918mg.

Modules complete in this genome:
  Pentose phosphate pathway (Pentose phosphate cycle) (M00004)
  PRPP biosynthesis, ribose-5P => PRPP (M00005)
  Pentose phosphate pathway, oxidative phase, glucose-6P => ribulose-5P (M00006)
  Pentose phosphate pathway, non-oxidative phase, fructose-6P => ribose-5P (M00007)
